Organism: Lactococcus fujiensis JCM 16395. Proteins placed by automatic annotation (unreviewed entries).

Sub-pathway: L-glutamate 5-semialdehyde from L-glutamate
Step 1 of 2: glutamate 5-kinase (EC 2.7.2.11). Genes: proB (RT41_GL001061, A0A2A5RMV7)
  L-glutamate + ATP = L-glutamyl 5-phosphate + ADP [RHEA:14877]
Step 2 of 2: glutamate-5-semialdehyde dehydrogenase (EC 1.2.1.41). Genes: proA (RT41_GL001062, A0A2A5RMX9)
  L-glutamate 5-semialdehyde + phosphate + NADP(+) = L-glutamyl 5-phosphate + NADPH + H(+) [RHEA:19541]

Sub-pathway: L-proline from L-glutamate 5-semialdehyde
Step 1 of 1: pyrroline-5-carboxylate reductase (EC 1.5.1.2). Genes: proC (RT41_GL001360, A0A2A5RMF7)
  L-proline + NAD(+) = (S)-1-pyrroline-5-carboxylate + NADH + 2 H(+) [RHEA:14105]
  L-proline + NADP(+) = (S)-1-pyrroline-5-carboxylate + NADPH + 2 H(+) [RHEA:14109]

Pathway: L-proline biosynthesis (amino-acid biosynthesis) in Lactococcus fujiensis JCM 16395.
